Multi-process regulation > calcium-dependent signalling > SnRK2-interacting calcium sensor activities
Secale cereale, MapMan bin assignment (PLAZA 5.0)

Identifier: 27.7.3
Parent bin: Multi-process regulation > calcium-dependent signalling
Child terms with annotated genes: Multi-process regulation > calcium-dependent signalling > SnRK2-interacting calcium sensor activities > SCS-clade calcium sensor (1); Multi-process regulation > calcium-dependent signalling > SnRK2-interacting calcium sensor activities > SRC1-clade calcium sensor (1); Multi-process regulation > calcium-dependent signalling > SnRK2-interacting calcium sensor activities > SRC2-clade calcium sensor (1)

Multi-process regulation > calcium-dependent signalling > SnRK2-interacting calcium sensor activities > SCS-clade calcium sensor (1):
GWHGASIY038386

Multi-process regulation > calcium-dependent signalling > SnRK2-interacting calcium sensor activities > SRC1-clade calcium sensor (1):
- GWHGASIY029204

Multi-process regulation > calcium-dependent signalling > SnRK2-interacting calcium sensor activities > SRC2-clade calcium sensor (1):
GWHGASIY029204
